Organism: Sphaerochaeta globosa str. Buddy. Proteins placed by automatic annotation (unreviewed entries).

Sub-pathway: formate from pyruvate
Step 1 of 1: formate C-acetyltransferase (EC 2.3.1.54). Genes: SpiBuddy_1066 (F0RYP8)
  formate + acetyl-CoA = pyruvate + CoA [RHEA:11844]

Pathway: pyruvate fermentation (fermentation) in Sphaerochaeta globosa str. Buddy.
